Caffeine metabolism - Ovis canadensis (bighorn sheep)
KEGG pathway ocan00232
Organism: Ovis canadensis (bighorn sheep) (Eukaryotes > Animals > Mammals > Artiodactyla)
Genes are placed on KEGG's reference pathway by orthology. The organism may not use every step.
Only part of this genome's gene assignments is listed here.
Class: Metabolism > Biosynthesis of other secondary metabolites

[Reactions]
Caffeine => 1,7-Dimethylxanthine. Caffeine + NADPH + Oxygen + H+ <=> 1,7-Dimethylxanthine + NADP+ + Formaldehyde + H2O (R07939, EC 1.14.14.1). Catalysed by cytochrome P450 family 1 subfamily A2: CYP1A2 (138423815).
1-Methylxanthine => 1-Methyluric acid. 1-Methylxanthine + H2O + Oxygen <=> 1-Methyluric acid + Hydrogen peroxide (R07942, EC 1.17.3.2). Catalysed by xanthine dehydrogenase/oxidase: XDH (138435602).
1,3,7-Trimethyluric acid => 3,6,8-Trimethylallantoin. 1,3,7-Trimethyluric acid + Oxygen + 2 H2O <=> 3,6,8-Trimethylallantoin + CO2 + Hydrogen peroxide (R07981, EC 1.7.3.3). Catalysed by urate oxidase: 138443640.
1,7-Dimethylxanthine <=> 5-Acetylamino-6-formylamino-3-methyluracil (R07940, EC 2.3.1.5). Catalysed by arylamine N-acetyltransferase: 138430771.
1,7-Dimethylxanthine <=> 1-Methylxanthine (R07943, EC 1.14.14.1). Catalysed by cytochrome P450 family 1 subfamily A2: CYP1A2.
1,7-Dimethylxanthine <=> 1,7-Dimethyluric acid (R07945, EC 1.14.14.1). Catalysed by cytochrome P450 family 1 subfamily A2: CYP1A2.
1,7-Dimethylxanthine => 1,7-Dimethyluric acid. 1,7-Dimethylxanthine + Oxygen + H2O <=> 1,7-Dimethyluric acid + Hydrogen peroxide (R07977, EC 1.17.3.2). Catalysed by xanthine dehydrogenase/oxidase: XDH.
Theobromine => 3,7-Dimethyluric acid. Theobromine + H2O + Oxygen <=> 3,7-Dimethyluric acid + Hydrogen peroxide (R07978, EC 1.17.3.2). Catalysed by xanthine dehydrogenase/oxidase: XDH.
7-Methylxanthine => 7-Methyluric acid. 7-Methylxanthine + Oxygen + H2O <=> 7-Methyluric acid + Hydrogen peroxide (R07979, EC 1.17.3.2). Catalysed by xanthine dehydrogenase/oxidase: XDH.
